Organism: Pararhodobacter aggregans. Proteins placed by automatic annotation (unreviewed entries).

Member: lipid IVA 3-deoxy-D-manno-octulosonic acid transferase (EC 2.4.99.12). Genes: DDE23_12075 (A0A2T7UQI0), DDE23_07520 (A0A2T7UTA8)
  lipid IVA (E. coli) + CMP-3-deoxy-beta-D-manno-octulosonate = alpha-Kdo-(2->6)-lipid IVA (E. coli) + CMP + H(+) [RHEA:28066]

Pathway: LPS core biosynthesis (bacterial outer membrane biogenesis) in Pararhodobacter aggregans.
